Peptidoglycan biosynthesis in Megasphaera vaginalis (ex Srinivasan et al. 2021)

Class: Cell wall biogenesis. Proteins placed by automatic annotation (unreviewed entries).

Member: D-alanine--D-alanine ligase (EC 6.3.2.4). Genes: ddl (HMPREF1250_1708, U7UCS3)
  2 D-alanine + ATP = D-alanyl-D-alanine + ADP + phosphate + H(+) [RHEA:11224]
Member: UDP-N-acetylmuramate dehydrogenase (EC 1.3.1.98). Genes: murB (HMPREF1250_1693, U7UCZ3)
  UDP-N-acetyl-alpha-D-muramate + NADP(+) = UDP-N-acetyl-3-O-(1-carboxyvinyl)-alpha-D-glucosamine + NADPH + H(+) [RHEA:12248]
Member: glutamate racemase (EC 5.1.1.3). Genes: murI (HMPREF1250_2001, U7URI7)
  L-glutamate = D-glutamate [RHEA:12813]
Member: UDP-N-acetylmuramoyl-L-alanine--D-glutamate ligase (EC 6.3.2.9). Genes: murD (HMPREF1250_1705, U7UCL0)
  UDP-N-acetyl-alpha-D-muramoyl-L-alanine + D-glutamate + ATP = UDP-N-acetyl-alpha-D-muramoyl-L-alanyl-D-glutamate + ADP + phosphate + H(+) [RHEA:16429]
Member: UDP-N-acetylglucosamine 1-carboxyvinyltransferase (EC 2.5.1.7). Genes: murA (HMPREF1250_0859, U7UFV7)
  phosphoenolpyruvate + UDP-N-acetyl-alpha-D-glucosamine = UDP-N-acetyl-3-O-(1-carboxyvinyl)-alpha-D-glucosamine + phosphate [RHEA:18681]
Member: UDP-N-acetylmuramate--L-alanine ligase (EC 6.3.2.8). Genes: murC (HMPREF1250_1707, U7UFH1)
  UDP-N-acetyl-alpha-D-muramate + L-alanine + ATP = UDP-N-acetyl-alpha-D-muramoyl-L-alanine + ADP + phosphate + H(+) [RHEA:23372]
Member: UDP-N-acetylmuramoyl-L-alanyl-D-glutamate--2,6-diaminopimelate ligase (EC 6.3.2.13). Genes: murE (HMPREF1250_1702, U7UCV0)
  UDP-N-acetyl-alpha-D-muramoyl-L-alanyl-D-glutamate + meso-2,6-diaminopimelate + ATP = UDP-N-acetyl-alpha-D-muramoyl-L-alanyl-gamma-D-glutamyl-meso-2,6-diaminopimelate + ADP + phosphate + H(+) [RHEA:23676]
Member: peptidoglycan glycosyltransferase (EC 2.4.99.28). Genes: mrdB (HMPREF1250_1087, U7UGC5)
  [GlcNAc-(1->4)-Mur2Ac(oyl-L-Ala-gamma-D-Glu-L-Lys-D-Ala-D-Ala)](n)-di-trans,octa-cis-undecaprenyl diphosphate + beta-D-GlcNAc-(1->4)-Mur2Ac(oyl-L-Ala-gamma-D-Glu-L-Lys-D-Ala-D-Ala)-di-trans,octa-cis-undecaprenyl diphosphate = [GlcNAc-(1->4)-Mur2Ac(oyl-L-Ala-gamma-D-Glu-L-Lys-D-Ala-D-Ala)](n+1)-di-trans,octa-cis-undecaprenyl diphosphate + di-trans,octa-cis-undecaprenyl diphosphate + H(+) [RHEA:23708]
Member: UDP-N-acetylmuramoyl-tripeptide--D-alanyl-D-alanine ligase (EC 6.3.2.10). Genes: murF (HMPREF1250_1703, U7UCJ1)
  D-alanyl-D-alanine + UDP-N-acetyl-alpha-D-muramoyl-L-alanyl-gamma-D-glutamyl-meso-2,6-diaminopimelate + ATP = UDP-N-acetyl-alpha-D-muramoyl-L-alanyl-gamma-D-glutamyl-meso-2,6-diaminopimeloyl-D-alanyl-D-alanine + ADP + phosphate + H(+) [RHEA:28374]
Member: phospho-N-acetylmuramoyl-pentapeptide-transferase (EC 2.7.8.13). Genes: mraY (HMPREF1250_1704, U7UCF7)
  UDP-N-acetyl-alpha-D-muramoyl-L-alanyl-gamma-D-glutamyl-meso-2,6-diaminopimeloyl-D-alanyl-D-alanine + di-trans,octa-cis-undecaprenyl phosphate = di-trans,octa-cis-undecaprenyl diphospho-N-acetyl-alpha-D-muramoyl-L-alanyl-D-glutamyl-meso-2,6-diaminopimeloyl-D-alanyl-D-alanine + UMP [RHEA:28386]
Member: undecaprenyldiphospho-muramoylpentapeptide beta-N-acetylglucosaminyltransferase (EC 2.4.1.227). Genes: murG (HMPREF1250_1706, U7UFC9)
  di-trans,octa-cis-undecaprenyl diphospho-N-acetyl-alpha-D-muramoyl-L-alanyl-D-glutamyl-meso-2,6-diaminopimeloyl-D-alanyl-D-alanine + UDP-N-acetyl-alpha-D-glucosamine = di-trans,octa-cis-undecaprenyl diphospho-[N-acetyl-alpha-D-glucosaminyl-(1->4)]-N-acetyl-alpha-D-muramoyl-L-alanyl-D-glutamyl-meso-2,6-diaminopimeloyl-D-alanyl-D-alanine + UDP + H(+) [RHEA:31227]
Other members. Genes: HMPREF1250_1241 (U7UT57)
